Organism: Magnolia biondii
Source: MapMan bin assignment (PLAZA 5.0)

Triacylglycerol lipase activities (19):
MBI03_g28294_MAGBIO MBI13_g09083_MAGBIO MBI02_g19249_MAGBIO MBI11_g07448_MAGBIO MBI03_g13482_MAGBIO MBI07_g27812_MAGBIO MBI19_g25360_MAGBIO MBI16_g26180_MAGBIO MBI10_g41072_MAGBIO MBI14_g23534_MAGBIO MBI13_g09085_MAGBIO MBI05_g07860_MAGBIO MBI16_g23777_MAGBIO MBI07_g31943_MAGBIO MBI07_g46197_MAGBIO MBI07_g27810_MAGBIO MBI13_g39455_MAGBIO MBI13_g05159_MAGBIO MBI13_g09082_MAGBIO

Phospholipase activities (43):
MBI05_g34495_MAGBIO, MBI08_g26889_MAGBIO, MBI15_g18238_MAGBIO, MBI01_g09937_MAGBIO, MBI17_g43992_MAGBIO, MBI19_g37399_MAGBIO, MBI08_g05720_MAGBIO, MBI06_g27717_MAGBIO, MBI02_g17340_MAGBIO, MBI10_g18715_MAGBIO, MBI02_g17345_MAGBIO, MBI08_g47583_MAGBIO, MBI19_g25266_MAGBIO, MBI02_g15125_MAGBIO, MBI02_g28339_MAGBIO, MBI06_g27711_MAGBIO, MBI07_g11268_MAGBIO, MBI17_g15408_MAGBIO, MBI04_g06232_MAGBIO, MBI18_g25082_MAGBIO, MBI06_g20837_MAGBIO, MBI11_g42130_MAGBIO, MBI04_g06855_MAGBIO, MBI12_g22132_MAGBIO, MBI12_g36687_MAGBIO,
MBI01_g15678_MAGBIO, MBI06_g27710_MAGBIO, MBI04_g37928_MAGBIO, MBI12_g24117_MAGBIO, MBI18_g28457_MAGBIO, MBI04_g24596_MAGBIO, MBI06_g27722_MAGBIO, MBI18_g25081_MAGBIO, MBI04_g22920_MAGBIO, MBI19_g08243_MAGBIO, MBI07_g27258_MAGBIO, MBI02_g15888_MAGBIO, MBI04_g22919_MAGBIO, MBI12_g05371_MAGBIO, MBI10_g31868_MAGBIO, MBI06_g20836_MAGBIO, MBI11_g42132_MAGBIO, MBI06_g20958_MAGBIO

Fatty acid (36):
MBI16_g33606_MAGBIO, MBI16_g18975_MAGBIO, MBI16_g18977_MAGBIO, MBI18_g37159_MAGBIO, MBI18_g44774_MAGBIO, MBI10_g03403_MAGBIO, MBI09_g08864_MAGBIO, MBI02_g21873_MAGBIO, MBI06_g08524_MAGBIO, MBI06_g15768_MAGBIO, MBI16_g47812_MAGBIO, MBI03_g24259_MAGBIO, MBI08_g05391_MAGBIO, MBI15_g32556_MAGBIO, MBI16_g18980_MAGBIO, MBI02_g10107_MAGBIO, MBI10_g21118_MAGBIO, MBI16_g47878_MAGBIO, MBI07_g00476_MAGBIO, MBI01_g30746_MAGBIO, MBI06_g15769_MAGBIO, MBI18_g04553_MAGBIO, MBI06_g29966_MAGBIO, MBI10_g27405_MAGBIO, MBI16_g39577_MAGBIO,
MBI16_g26742_MAGBIO, MBI19_g23815_MAGBIO, MBI18_g11461_MAGBIO, MBI05_g34471_MAGBIO, MBI11_g29216_MAGBIO, MBI07_g19565_MAGBIO, MBI16_g19595_MAGBIO, MBI19_g09303_MAGBIO, MBI07_g06445_MAGBIO, MBI11_g05409_MAGBIO, MBI19_g34787_MAGBIO

Glycerol (6):
MBI13_g30329_MAGBIO, MBI14_g04912_MAGBIO, MBI16_g39832_MAGBIO, MBI17_g03745_MAGBIO, MBI17_g46352_MAGBIO, MBI18_g28045_MAGBIO

Sphingolipid (10):
MBI07_g37166_MAGBIO, MBI14_g16435_MAGBIO, MBI18_g07595_MAGBIO, MBI07_g35860_MAGBIO, MBI08_g26492_MAGBIO, MBI11_g05337_MAGBIO, MBI03_g28418_MAGBIO, MBI07_g37089_MAGBIO, MBI10_g33979_MAGBIO, MBI14_g32927_MAGBIO

MapMan bin: Lipid metabolism > lipid degradation
Identifier: 5.7
Parent bin: Lipid metabolism
Child terms with annotated genes: Lipid metabolism > lipid degradation > triacylglycerol lipase activities (19); Lipid metabolism > lipid degradation > phospholipase activities (43); Lipid metabolism > lipid degradation > fatty acid degradation (36); Lipid metabolism > lipid degradation > glycerol metabolism (6); Lipid metabolism > lipid degradation > sphingolipid degradation (10)
